S-adenosyl-L-methionine biosynthesis in Flavobacterium aquaticum

Class: Amino-acid biosynthesis. Proteins placed by automatic annotation (unreviewed entries).

Sub-pathway: S-adenosyl-L-methionine from L-methionine
Step 1 of 1: methionine adenosyltransferase (EC 2.5.1.6). Genes: metK (B0I03_10641, A0A327YK99)
  L-methionine + ATP + H2O = S-adenosyl-L-methionine + phosphate + diphosphate [RHEA:21080]
